Organism: Glycine max
Source: MapMan bin assignment (PLAZA 5.0)

Genes assigned to this bin (4):
LOC100808389, LOC100818414, LOC100820541, LOC112997601

MapMan bin: Cell cycle organisation > mitosis and meiosis > sister chromatid separation > spindle assembly checkpoint machinery > checkpoint protein (BUB3)
Identifier: 13.3.4.5.2
Parent bin: Cell cycle organisation > mitosis and meiosis > sister chromatid separation > spindle assembly checkpoint machinery
